Phosphatidylinositol phosphate biosynthesis in Aeromicrobium marinum DSM 15272

Class: Phospholipid metabolism. Proteins placed by automatic annotation (unreviewed entries).

Member. Genes: HMPREF0063_10570 (E2S9D0)
  1,2-di-(9Z-octadecenoyl)-sn-glycero-3-cytidine-5'-diphosphate + 1D-myo-inositol 3-phosphate = 1,2-di-(9Z-octadecenoyl)-sn-glycero-3-phospho-(1D-myo-inositol-3-phosphate) + CMP + H(+) [RHEA:61216]
  a CDP-1,2-diacyl-sn-glycerol + 1D-myo-inositol 3-phosphate = a 1,2-diacyl-sn-glycero-3-phospho-(1D-myo-inositol-3-phosphate) + CMP + H(+) [RHEA:60504]
